Organism: Cedecea lapagei. Proteins placed by automatic annotation (unreviewed entries).

Sub-pathway: pyridoxal 5'-phosphate from pyridoxal
Step 1 of 1: pyridoxal kinase (EC 2.7.1.35). Genes: pdxY (NCTC11466_02565, A0A447V3A2)
  pyridoxal + ATP = pyridoxal 5'-phosphate + ADP + H(+) [RHEA:10224]

Sub-pathway: pyridoxal 5'-phosphate from pyridoxine 5'-phosphate
Step 1 of 1: pyridoxal 5'-phosphate synthase (EC 1.4.3.5). Genes: pdxH (NCTC11466_02567, A0A447V341)
  pyridoxine 5'-phosphate + O2 = pyridoxal 5'-phosphate + H2O2 [RHEA:15149]
  pyridoxamine 5'-phosphate + O2 + H2O = pyridoxal 5'-phosphate + H2O2 + NH4(+) [RHEA:15817]

Pathway: pyridoxal 5'-phosphate salvage (cofactor metabolism) in Cedecea lapagei.
